Organism: Orrella dioscoreae. Proteins placed by automatic annotation (unreviewed entries).

Sub-pathway: L-leucine from 3-methyl-2-oxobutanoate
Step 1 of 4: 2-isopropylmalate synthase (EC 2.3.3.13). Genes: leuA (ODI_R0237, A0A1C3K249)
  3-methyl-2-oxobutanoate + acetyl-CoA + H2O = (2S)-2-isopropylmalate + CoA + H(+) [RHEA:21524]
Step 2 of 4: 3-isopropylmalate dehydratase (EC 4.2.1.33). Genes: ODI_R3532 (A0A1C3JWR4), leuC (ODI_R3531, A0A1C3JWT6), leuC (ODI_R2589, A0A1C3K6U0), leuD (ODI_R2588, A0A1C3K702)
  (2R,3S)-3-isopropylmalate = (2S)-2-isopropylmalate [RHEA:32287]
Step 3 of 4: 3-isopropylmalate dehydrogenase (EC 1.1.1.85). Genes: leuB (ODI_R2587, A0A1C3K6Y1)
  (2R,3S)-3-isopropylmalate + NAD(+) = 4-methyl-2-oxopentanoate + CO2 + NADH [RHEA:32271]
Step 4 of 4: branched-chain-amino-acid transaminase (EC 2.6.1.42). Genes: ODI_R3514 (A0A1C3JWP4)
  L-valine + 2-oxoglutarate = 3-methyl-2-oxobutanoate + L-glutamate [RHEA:24813]
  L-leucine + 2-oxoglutarate = 4-methyl-2-oxopentanoate + L-glutamate [RHEA:18321]
  L-isoleucine + 2-oxoglutarate = (S)-3-methyl-2-oxopentanoate + L-glutamate [RHEA:24801]

Pathway: L-leucine biosynthesis (amino-acid biosynthesis) in Orrella dioscoreae.
